2666100.4 (emmamglass/Bacterial_Pathogens_GENRE_Database): genome-scale metabolic model of Neisseria brasiliensis
File 2666100.4.sbml in the GitHub repository emmamglass/Bacterial_Pathogens_GENRE_Database.

The model has 1223 reactions, 1300 metabolites and 924 genes. Metabolites by compartment: cytosol 1259, extracellular 41.
The model file names no subsystems; reactions are grouped by the subsystem or pathway that their identifiers have in BiGG, VMH, KEGG or MetaCyc, so a group may be only a fragment of its pathway.

Subsystems (reactions, genes):
- Reactions with no subsystem: 142, 156
- Purine metabolism: 76, 100
- Pyrimidine metabolism: 52, 67
- Fatty acid biosynthesis: 45, 18
- Exchange and demand reactions: 42, 0
- Transport: 38, 0
- Porphyrin and chlorophyll metabolism: 28, 37
- Glycine, serine and threonine metabolism: 27, 31
- Arginine and proline metabolism: 26, 24
- Cysteine and methionine metabolism: 25, 35
- Ubiquinone and other terpenoid-quinone biosynthesis: 23, 21
- Glycerophospholipid metabolism: 23, 18
- Glycolysis / Gluconeogenesis: 23, 33
- Aminoacyl-tRNA biosynthesis: 22, 27
- Alanine, aspartate and glutamate metabolism: 21, 26
- Folate biosynthesis: 20, 15
- Metabolism of xenobiotics by cytochrome P450: 20, 9
- Lipopolysaccharide biosynthesis: 20, 23
- Amino sugar and nucleotide sugar metabolism: 20, 19
- Phenylalanine, tyrosine and tryptophan biosynthesis: 19, 25
- Valine, leucine and isoleucine biosynthesis: 17, 11
- Pentose phosphate pathway: 16, 17
- Starch and sucrose metabolism: 16, 18
- Valine, leucine and isoleucine degradation: 16, 6
- One carbon pool by folate: 15, 12
- Nicotinate and nicotinamide metabolism: 14, 20
- Pantothenate and CoA biosynthesis: 13, 13
- Phenylalanine metabolism: 13, 15
- Pyruvate metabolism: 13, 18
- Nitrogen metabolism: 12, 24
- Citrate cycle (TCA cycle): 12, 17
- Terpenoid backbone biosynthesis: 12, 11
- Vitamin B6 metabolism: 12, 10
- Riboflavin metabolism: 11, 10
- Histidine metabolism: 11, 15
- Lysine biosynthesis: 10, 14
- Methane metabolism: 10, 9
- Glutathione metabolism: 10, 11
- Benzoate degradation: 10, 9
- Thiamine metabolism: 10, 10
- Limonene and pinene degradation: 10, 4
- Tyrosine metabolism: 9, 9
- Aminobenzoate degradation: 9, 11
- Glyoxylate and dicarboxylate metabolism: 8, 25
- Fructose and mannose metabolism: 8, 10
- Fatty Acid Degradation: 8, 9
- Peptidoglycan biosynthesis: 7, 16
- Selenocompound metabolism: 7, 24
- Tryptophan metabolism: 7, 7
- Biotin metabolism: 7, 11
- Fatty acid elongation: 7, 1
- Propanoate metabolism: 6, 8
- Streptomycin biosynthesis: 6, 8
- Pentose and glucuronate interconversions: 6, 7
- Glucosinolate biosynthesis: 6, 1
- Inositol phosphate metabolism: 5, 3
- Glycerolipid metabolism: 5, 8
- Cyanoamino acid metabolism: 5, 4
- Drug metabolism - other enzymes: 5, 5
- Carotenoid biosynthesis: 5, 4
- beta-Alanine metabolism: 5, 5
- Chlorocyclohexane and chlorobenzene degradation: 5, 2
- Chloroalkane and chloroalkene degradation: 4, 6
- Drug metabolism - cytochrome P450: 4, 9
- D-Glutamine and D-glutamate metabolism: 4, 6
- Phenylpropanoid biosynthesis: 4, 4
- Sulfur metabolism: 4, 6
- Toluene degradation: 4, 3
- Taurine and hypotaurine metabolism: 3, 4
- Arachidonic acid metabolism: 3, 2
- Biosynthesis of ansamycins: 3, 2
- Butanoate metabolism: 3, 2
- Ascorbate and aldarate metabolism: 3, 3
- Retinol metabolism: 3, 4
- Ether lipid metabolism: 3, 2
- Lysine degradation: 3, 3
- Galactose metabolism: 3, 4
- Nitrotoluene degradation: 3, 1
- fatty acid beta-oxidation II (peroxisome): 3, 3
- Monoterpenoid biosynthesis: 3, 1
- Styrene degradation: 2, 3
- Carbon fixation in photosynthetic organisms: 2, 2
- molybdenum cofactor biosynthesis: 2, 7
- Caprolactam degradation: 2, 2
- Naphthalene degradation: 2, 3
- Fluorobenzoate degradation: 2, 2
- alpha-Linolenic acid metabolism: 2, 1
- Butirosin and neomycin biosynthesis: 2, 2
- D-Alanine metabolism: 2, 2
- Lipoic acid metabolism: 2, 1
- Penicillin and cephalosporin biosynthesis: 1, 2
- citrate lyase activation: 1, 1
- superpathway of seleno-compound metabolism: 1, 2
- Phosphonate and phosphinate metabolism: 1, 1
- Steroid degradation: 1, 1
- pyruvate fermentation to acetate and lactate I: 1, 6
- Biosynthesis of unsaturated fatty acids: 1, 3
- N-Glycan biosynthesis: 1, 1
- cyanate degradation: 1, 4
- superpathway of cytosolic glycolysis (plants), pyruvate dehydrogenase and TCA cycle: 1, 6
- unsaturated, even numbered fatty acid beta-oxidation: 1, 1
- Kdo transfer to lipid IVA III (Chlamydia): 1, 3
- Carbon fixation pathways in prokaryotes: 1, 1
- superpathway of (Kdo)2-lipid A biosynthesis: 1, 1
- Biosynthesis of type II polyketide backbone: 1, 1
- Linoleic acid metabolism: 1, 1
- trehalose degradation I (low osmolarity): 1, 1
- Zeatin biosynthesis: 1, 1
- Cutin, suberine and wax biosynthesis: 1, 1
- Sphingolipid metabolism: 1, 1
- enterobacterial common antigen biosynthesis: 1, 1
- C5-Branched dibasic acid metabolism: 1, 1
- Insect hormone biosynthesis: 1, 1
- glycerol degradation V: 1, 1
- Glycosphingolipid biosynthesis - ganglio series: 1, 2
- sulfide oxidation III (persulfide dioxygenase): 1, 1
- S-methyl-5'-thioadenosine degradation III: 1, 1
- L-proline biosynthesis II (from arginine): 1, 0
- superpathway of chorismate metabolism: 1, 0
- L-lysine biosynthesis I: 1, 0
- lovastatin biosynthesis: 1, 0
- reactive oxygen species degradation: 1, 0

Biomass reaction Biomass Reaction: 0.4 Protein biosynthesis + 0.15 RNA transcription + 0.05 DNA replication + 0.05 Lipid + 0.2 Cofactor Pool + 20 H2O + 20 ATP => Biomass + 20 ADP + 20 Phosphate